crotonyl-CoA/ethylmalonyl-CoA/hydroxybutyryl-CoA cycle (engineered) in Pleurocladia lacustris
Subsystem of phaeogem Pleurocladia lacustris, a genome-scale metabolic model of Pleurocladia lacustris. It holds 3 reactions and 2 genes.

- acetyl-CoA + H2O + glyoxylate -> H+ + (S)-malate + coenzyme A in the cytosol. L-Malate glyoxylate-lyase (CoA-acetylating), encoded by P_lacustris_contig626_12799_1.
- (R)-methylmalonyl-CoA <-> succinyl-CoA in the cytosol. (R)-2-Methyl-3-oxopropanoyl-CoA CoA-carbonylmutase, encoded by P_lacustris_contig1101_854_1.
- (2R)-ethylmalonyl-CoA -> (2S)-methylsuccinyl-CoA in the cytosol. (2R)-ethylmalonyl-CoA CoA-carbonylmutase, encoded by P_lacustris_contig1101_854_1.

Genes: P_lacustris_contig626_12799_1, P_lacustris_contig1101_854_1